One subsystem of EMBL GEMs Arenitalea lutea P7 3 5, a genome-scale metabolic model of Arenitalea lutea P7 3 5: 4 reactions and 2 genes.
The model file names no subsystems; reactions are grouped by the subsystem or pathway that their identifiers have in BiGG, VMH, KEGG or MetaCyc, so a group may be only a fragment of its pathway.

1. 3-hydroxyacyl-CoA dehydratase (3-hydroxyisobutyryl-CoA) (mitochondria), EC 4.2.1.17
   H2O + 2-Methylprop-2-enoyl-CoA → (S)-3-Hydroxyisobutyryl-CoA  (cytosol)

2. 2 Methylprop 2 enoyl CoA  2 Methylbut 2 enoyl CoA, EC 4.2.1.17
   H2O + Trans-2-Methylbut-2-enoyl-CoA ⇌ (S)-3-Hydroxy-2-methylbutyryl-CoA  (cytosol)

3. 3 hydroxyacyl CoA dehydrogenase  2 Methylacetoacetyl CoA, EC 1.1.1.35
   NAD+ + (S)-3-Hydroxy-2-methylbutyryl-CoA ⇌ H+ + NADH + 2-Methyl-3-acetoacetyl-CoA  (cytosol)
   Genes: WP_019387078.1

4. 2-Methylacetyl-CoA thiolase, EC 2.3.1.9
   CoA + 2-Methyl-3-acetoacetyl-CoA → Acetyl-CoA + Propanoyl-CoA  (cytosol)
   Genes: WP_019387077.1

Genes: WP_019387078.1, WP_019387077.1

Subsystem: Valine, leucine and isoleucine degradation